# Glycerolipid metabolism - Hymenobacter sublimis
KEGG pathway hsb00561
Organism: Hymenobacter sublimis (Prokaryotes > Bacteria > Bacteroidota > Hymenobacter)
Projected from a reference pathway through KEGG orthologs, so not all of it need apply to this organism.
Only part of this genome's gene assignments is listed here.
Class: Metabolism > Lipid metabolism

[Reactions]
- 1-Acyl-sn-glycerol 3-phosphate => Phosphatidate. Phosphatidate + CoA <=> 1-Acyl-sn-glycerol 3-phosphate + Acyl-CoA (R02241, EC 2.3.1.51). Catalysed by 1-acyl-sn-glycerol-3-phosphate acyltransferase: MWH26_13140.
- Acyl phosphate + sn-Glycerol 3-phosphate => 1-Acyl-sn-glycerol 3-phosphate. Acyl phosphate + sn-Glycerol 3-phosphate <=> 1-Acyl-sn-glycerol 3-phosphate + Orthophosphate (R12241, EC 2.3.1.275). Catalysed by acyl phosphate:glycerol-3-phosphate acyltransferase: plsY (MWH26_00905).
- 1,2-Diacyl-sn-glycerol => Phosphatidate. ATP + 1,2-Diacyl-sn-glycerol <=> ADP + Phosphatidate (R02240, EC 2.7.1.107). Catalysed by diacylglycerol kinase (ATP): MWH26_17630.
- D-Glyceraldehyde <=> D-Glycerate. D-Glyceraldehyde + NAD+ + H2O <=> D-Glycerate + NADH + H+ (R01752, EC 1.2.1.3). Catalysed by aldehyde dehydrogenase (NAD+): MWH26_16285.
- Glycerol <=> D-Glyceraldehyde. Glycerol + NADP+ <=> D-Glyceraldehyde + NADPH + H+ (R01041, EC 1.1.1.2). Catalysed by alcohol dehydrogenase (NADP+): MWH26_01760, MWH26_04910.
- Acyl-[acyl-carrier protein] => Acyl phosphate. Acyl-[acyl-carrier protein] + Orthophosphate <=> Acyl phosphate + Acyl-carrier protein (R12240, EC 2.3.1.274). Catalysed by phosphate acyltransferase: plsX (MWH26_06830).
